One carbon pool by folate - Listeria welshimeri
KEGG pathway lwe00670
Organism: Listeria welshimeri (Prokaryotes > Bacteria > Bacilli > Listeria)
The steps and any description are KEGG's general ones. This genome's genes are matched to them by orthology.
Class: Metabolism > Metabolism of cofactors and vitamins

C1-unit interconversion, prokaryotes (module M00140, complete in this genome):
1) Tetrahydrofolate <=> 5,10-Methylenetetrahydrofolate. 5,10-Methylenetetrahydrofolate + Glycine + H2O <=> Tetrahydrofolate + L-Serine (R00945, EC 2.1.2.1). Catalysed by glycine hydroxymethyltransferase: glyA (lwe2488).
2) 5,10-Methylenetetrahydrofolate <=> 5,10-Methenyltetrahydrofolate. 5,10-Methylenetetrahydrofolate + NADP+ <=> 5,10-Methenyltetrahydrofolate + NADPH (R01220, EC 1.5.1.5). Catalysed by methylenetetrahydrofolate dehydrogenase (NADP+) / methenyltetrahydrofolate cyclohydrolase: folD (lwe1375).
3) 5,10-Methenyltetrahydrofolate <=> 10-Formyltetrahydrofolate. 5,10-Methenyltetrahydrofolate + H2O <=> 10-Formyltetrahydrofolate + H+ (R01655, EC 3.5.4.9). Catalysed by methylenetetrahydrofolate dehydrogenase (NADP+) / methenyltetrahydrofolate cyclohydrolase: folD.
4) 10-Formyltetrahydrofolate <=> Tetrahydrofolate. Tetrahydrofolate + Formate + ATP <=> ADP + Orthophosphate + 10-Formyltetrahydrofolate (R00943, EC 6.3.4.3). Catalysed by formate--tetrahydrofolate ligase: fhs (lwe1896).

Further reactions:
5-Methyltetrahydrofolate <=> Tetrahydrofolate. 5-Methyltetrahydrofolate + L-Homocysteine <=> Tetrahydrofolate + L-Methionine (R00946, EC 2.1.1.13). Catalysed by methionine synthase / methylenetetrahydrofolate reductase (NADH): lwe1696.
Tetrahydrofolate <=> 5,10-Methylenetetrahydrofolate. [Protein]-S8-aminomethyldihydrolipoyllysine + Tetrahydrofolate <=> Dihydrolipoylprotein + 5,10-Methylenetetrahydrofolate + Ammonia (R04125, EC 2.1.2.10). Catalysed by glycine cleavage system T protein (aminomethyltransferase): gcvT (lwe1363).
5,10-Methylenetetrahydrofolate <=> Dihydrofolate. dUMP + 5,10-Methylenetetrahydrofolate <=> Dihydrofolate + dTMP (R02101, EC 2.1.1.45). Catalysed by thymidylate synthase: thyA (lwe1894).
Dihydrofolate <=> Tetrahydrofolate. Tetrahydrofolate + NAD+ <=> Dihydrofolate + NADH + H+ (R00936, EC 1.5.1.3). Catalysed by dihydrofolate reductase: dfrA (lwe1893).
Dihydrofolate <=> Tetrahydrofolate. Tetrahydrofolate + NADP+ <=> Dihydrofolate + NADPH + H+ (R00939, EC 1.5.1.3). Catalysed by dihydrofolate reductase: dfrA.
5,10-Methylenetetrahydrofolate => 5-Methyltetrahydrofolate. 5-Methyltetrahydrofolate + NAD+ <=> 5,10-Methylenetetrahydrofolate + NADH + H+ (R07168, EC 1.5.1.54). Catalysed by methionine synthase / methylenetetrahydrofolate reductase (NADH): lwe1696.
5,10-Methenyltetrahydrofolate => Folinic acid. Folinic acid <=> 5,10-Methenyltetrahydrofolate + H2O (R02300, EC 2.1.2.10). Catalysed by glycine cleavage system T protein (aminomethyltransferase): gcvT.
Folinic acid => 5,10-Methenyltetrahydrofolate. ATP + Folinic acid + H+ <=> ADP + Orthophosphate + 5,10-Methenyltetrahydrofolate (R02301, EC 6.3.3.2). Catalysed by 5-formyltetrahydrofolate cyclo-ligase: lwe1351.
5,10-Methenyltetrahydrofolate => Tetrahydrofolate. 5'-Phosphoribosylglycinamide + 5,10-Methenyltetrahydrofolate + H2O <=> 5'-Phosphoribosyl-N-formylglycinamide + Tetrahydrofolate (R04326, EC 2.1.2.2). Catalysed by phosphoribosylglycinamide formyltransferase 1: purN (lwe1784).
10-Formyltetrahydrofolate => Tetrahydrofolate. L-Methionyl-tRNA + 10-Formyltetrahydrofolate <=> Tetrahydrofolate + N-Formylmethionyl-tRNA (R03940, EC 2.1.2.9). Catalysed by methionyl-tRNA formyltransferase: fmt (lwe1842).
10-Formyltetrahydrofolate <=> Tetrahydrofolate. 10-Formyltetrahydrofolate + 5'-Phosphoribosylglycinamide <=> Tetrahydrofolate + 5'-Phosphoribosyl-N-formylglycinamide (R04325, EC 2.1.2.2). Catalysed by phosphoribosylglycinamide formyltransferase 1: purN.
10-Formyltetrahydrofolate <=> Tetrahydrofolate. 10-Formyltetrahydrofolate + 1-(5'-Phosphoribosyl)-5-amino-4-imidazolecarboxamide <=> Tetrahydrofolate + 1-(5'-Phosphoribosyl)-5-formamido-4-imidazolecarboxamide (R04560, EC 2.1.2.3). Catalysed by phosphoribosylaminoimidazolecarboxamide formyltransferase / IMP cyclohydrolase: purH (lwe1783).
Folate => Tetrahydrofolate. Tetrahydrofolate + 2 NAD+ <=> Folate + 2 NADH + 2 H+ (R00937, EC 1.5.1.3). Catalysed by dihydrofolate reductase: dfrA.
Folate => Tetrahydrofolate. Tetrahydrofolate + 2 NADP+ <=> Folate + 2 NADPH + 2 H+ (R00940, EC 1.5.1.3). Catalysed by dihydrofolate reductase: dfrA.
Folate <=> Dihydrofolate. Dihydrofolate + NAD+ <=> Folate + NADH + H+ (R02235, EC 1.5.1.3). Catalysed by dihydrofolate reductase: dfrA.
Folate <=> Dihydrofolate. Dihydrofolate + NADP+ <=> Folate + NADPH + H+ (R02236, EC 1.5.1.3). Catalysed by dihydrofolate reductase: dfrA.

Modules complete in this genome:
Tetrahydrofolate biosynthesis, GTP => THF (M00126)
C1-unit interconversion, prokaryotes (M00140)
Glycine cleavage system (M00621)
